superpathway of carotenoid biosynthesis in plants

Organism: Beta vulgaris subsp. vulgaris
Source: SugarbeetCyc enzyme list, placed on PMN pathways by enzyme name (computationally predicted pathway/genome database)

Identifier: CAROTENOID-PWY
Pathway class: Carotenoid Biosynthesis
Sub-pathways: violaxanthin, antheraxanthin and zeaxanthin interconversion; trans-lycopene biosynthesis II (oxygenic phototrophs and green sulfur bacteria); zeaxanthin biosynthesis
Linked pathways: geranylgeranyl diphosphate -> geranylgeranyl diphosphate biosynthesis; δ-carotene -> lactucaxanthin biosynthesis; trans-neoxanthin -> abscisic acid biosynthesis
Evidence in the reference record: computational

Summary (from the reference record of this pathway):
General information: Carotenoids with cyclic ends are integral constituents of plants, algae and cyanobacteria photosynthetic reaction centers. Animals, including humans, cannot synthesize carotenoids, although they are an essential source of retinoids and vitamin A. These isoprenoids pigments are lipid-soluble and are involved in a variety of functions including: protection against photooxidative stress through energy-dissipation of excess light absorbed by the antenna pigments; light-harvest for photosynthesis; the prominent lutein, as well as zeaxanthin, are involved in the reduction of cataract and macular degeneration; others are exploited as coloring agents in flowers and fruits to attract pollinators (and in industry as food colorant) and agents of seed dispersal; finally they are precursors for the plant growth hormone abscisic acid and vitamin A (for a succinct review of the applications of carotenoids, see [PMID 15012246]). Carotenoids are C40 isoprenoids which consist of eight isoprene units and can be divided in two major groups: carotene and xanthophylls. Carotenes are linear or cyclized hydrocarbons such as lycopene, α-carotene and β-carotene. Xanthophylls are oxygenated derivatives (epoxy, keto or hydroxyl groups) of carotenes; for example: lutein, zeaxanthin. The carotenoid composition varies from species to species; the concentration and composition of xanthophylls are affected by light intensity and the accumulation of specific carotenoids in fruit and flower chromoplasts is a highly, developmentally regulated process [PMID 12232210, 8485401]. Important carotenoids variations are observed during fruit ripening (for review, see [PMID 10205893]). Higher plant chloroplasts typically accumulate lutein, β-carotene, violaxanthin and neoxanthin in the thylakoid membrane-bound photosystems [PMID 1885603]. β-Carotene is generally found in the reaction center where it plays a critical photoprotective role by quenching triplet chlorophyll and singlet oxygen, and can undergo rapid degradation during photooxidation. Adjacent to the reaction centers, in the core complex proteins, β-carotene and lutein can be found [PMID 1885603, 8444169]. Finally, the surrounding antenna complexes contain xanthophylls (lutein, violaxanthin and neoxanthin) [PMID 1885603, 8444169]. In the chromoplasts of ripening fruits and flower petals, and in the chloroplasts of senescing leaves, the carotenoids are found in membranes or in oil bodies or other structures within the stroma. This pathway: The carotenoid pigments are synthesized in the plastids of plants where it is derived from the pathways of isoprenoid biosynthesis (for review, see [PMID 15012246]). More specifically, the first committed step of carotenoid biosynthesis is that of the formation of phytoene from geranylgeranyl diphosphate, obtained from the superpathway of geranylgeranyl diphosphate biosynthesis II (via MEP). This conversion is in fact a two-step reaction catalyzed by the enzyme phytoene synthase. Phytoene then undergoes a series of four desaturation reactions leading to the formation of all-trans-lycopene via all-trans phytofluene, all-trans-ζ-carotene, all-trans neurosporene. Although the desaturation steps use all-trans compounds in bacteria, plants accumulate small amounts of cis-carotenes indicative of additional cis-to-trans isomerization steps (see note below). An important branch-point in the biosynthesis of carotenoids lies in the cyclization of the linear, pink all-trans-lycopene into carotenes with all-β-, all-ε- or mixed β and ε rings. Carotenoids with two ε rings are, however, rarely observed in plants and algae, and, when detected, are usually found in trace amounts; lettuce is a rare example of plants known to accumulate substantial amounts of bicyclic ε ring carotenoids (see lactucaxanthin biosynthesis). The cyclization reaction are catalyzed by lycopene β- or ε-cyclases. These cyclases all share an amino acid sequence signature that is conserved in those enzymes and binds dinucleotides such as FAD and NADP [PMID 8837512], but otherwise share little resemblance. The formation of α-carotene from lycopene is likely to proceed by the addition of a β-ring to δ-carotene. The alternative route (addition of an ε-ring to γ-carotene) appears unlikely as the ε-cyclase does not seem to be able to add a second ε ring to the monocyclic δ-carotene [PMID 8837512]. Finally, the carotenes are oxygenated in various ways (hydroxylation, epoxydation, de-epoxidation) to form xanthophylls which comprise most of the carotenoid pigments in the thylakoid membrane of plants. Hydroxylations play an important role in the oxygenation of carotenes and are catalyzed by hydroxylases acting specifically onto β or ε rings. It has been postulated that the regulation of ε-cyclase, possibly through control of gene expression, determines xanthophylls composition in leaves and other plant tissues, since its products (δ-carotene) is destined to the α-carotene branch [PMID 10205893]. In photosynthetic tissues, carotenoids generally occur as their stable trans configuration. For neoxanthin, however, it would appear that the 9'-cis isomer: 9'-cis-neoxanthin, is favored in photosynthetic tissues, while trans-neoxanthin preferentially accumulates in non-photosynthetic plant tissues or plants grown in the dark or under low light conditions [PMID 11029576]. It has been postulated that a Δ9'-neoxanthin isomerase may exist in spinach [PMID 10725601]; moreover, while both isomers were detected during the characterization of the tomato neoxanthin synthase, the authors deemed the isomerization unlikely to be due to the activity of the enzyme per se [PMID 11029576]. Important note on cis-to-trans isomerization for plants carotenoid biosynthesis: The carotenoid biosynthesis pathway is shown here with all its compounds in their trans configuration. Recent data suggests, however, that carotenoid biosynthesis in plants proceeds via the cis-to-trans isomerization of various carotenes during the desaturation process [PMID 11884678, 11884677, 15557094]. A number of plant enzyme with carotenoid isomerase activity have been described that can catalyze various cis-to-trans isomerization reactions exemplified by: prolycopene => all-trans-lycopene.

Steps:
[trans-lycopene biosynthesis II (oxygenic phototrophs and green sulfur bacteria)]
1. 2 geranylgeranyl diphosphate => prephytoene diphosphate + diphosphate (EC 2.5.1.32; 2.5.1.32-RXN)
   no enzyme is linked to this step in the database
2. prephytoene diphosphate => 15-cis-phytoene + diphosphate (EC 2.5.1.32; RXNARA-8002)
   no enzyme is linked to this step in the database
3. 15-cis-phytoene + a plastoquinone => 15,9'-di-cis-phytofluene + a plastoquinol (RXN-12243)
   enzyme: 15-cis phytoene desaturase, encoded by BV7_168880_AGPD, BV8_190230_JXHI, BV6_153080_EYQW
   enzyme: 15-cis-phytoene desaturase, encoded by BV9_213700_CNMU
4. 15,9'-di-cis-phytofluene + a plastoquinone => 9,15,9'-tri-cis-ζ-carotene + a plastoquinol (RXN-12244)
   enzyme: 15-cis phytoene desaturase, encoded by BV7_168880_AGPD, BV8_190230_JXHI, BV6_153080_EYQW
   enzyme: 15-cis-phytoene desaturase, encoded by BV9_213700_CNMU
5. 9,15,9'-tri-cis-ζ-carotene <=> 9,9'-di-cis-ζ-carotene (EC 5.2.1.12; RXN-11354; spontaneous)
   enzyme: zeta-carotene isomerase, encoded by BV3_064640_GOPK
6. 9,9'-di-cis-ζ-carotene + an electron-transfer quinone => 7,9,9'-cis-neurosporene + an electron-transfer quinol (RXN-11356)
   no enzyme is linked to this step in the database
7. 7,9,9'-cis-neurosporene + an electron-transfer quinone => prolycopene + an electron-transfer quinol (RXN-11357)
   no enzyme is linked to this step in the database
8. prolycopene => all-trans-lycopene (EC 5.2.1.13; RXN-8042)
   enzyme: prolycopene isomerase, encoded by BV5_109040_DSPA, BV6_139220_FAFD
[β-carotene biosynthesis]
9. all-trans-lycopene => γ-carotene (EC 5.5.1.19; RXN1F-150)
10. γ-carotene => β-carotene (EC 5.5.1.19; RXN1F-151)
[zeaxanthin biosynthesis]
11. β-carotene + dioxygen + 2 reduced ferredoxin [iron-sulfur] cluster + 2 H+ => β-cryptoxanthin + H2O + 2 oxidized ferredoxin [iron-sulfur] cluster (EC 1.14.99.-; RXN-8025)
   enzyme: Beta-carotene 3-hydroxylase, encoded by BV3_053400_JTTK
12. β-cryptoxanthin + dioxygen + 2 reduced ferredoxin [iron-sulfur] cluster + 2 H+ => zeaxanthin + H2O + 2 oxidized ferredoxin [iron-sulfur] cluster (EC 1.14.99.-; RXN-8026)
   no enzyme is linked to this step in the database
[violaxanthin, antheraxanthin and zeaxanthin interconversion]
13. H+ + antheraxanthin + L-ascorbate => zeaxanthin + dehydroascorbate + H2O (EC 1.10.99.3; RXN-7985)
   enzyme: violaxanthin de-epoxidase, encoded by BV4_076960_RNEG
   follows step 14
14. zeaxanthin + 2 reduced ferredoxin [iron-sulfur] cluster + 2 H+ + dioxygen => antheraxanthin + 2 oxidized ferredoxin [iron-sulfur] cluster + H2O (EC 1.14.13.90; RXN-7978)
   enzyme: zeaxanthin epoxidase, encoded by BV7_171680_TUMH, BV9_208030_RHRY, BV_003210_FKXN
15. H+ + violaxanthin + L-ascorbate => antheraxanthin + dehydroascorbate + H2O (EC 1.10.99.3; RXN-7984)
   enzyme: violaxanthin de-epoxidase, encoded by BV4_076960_RNEG
   follows step 16
16. antheraxanthin + 2 reduced ferredoxin [iron-sulfur] cluster + 2 H+ + dioxygen => violaxanthin + 2 oxidized ferredoxin [iron-sulfur] cluster + H2O (EC 1.14.13.90; RXN-7979)
   enzyme: antheraxanthin epoxidase, encoded by BV7_171680_TUMH, BV9_208030_RHRY, BV_003210_FKXN
   follows step 14
[α-carotene biosynthesis]
17. all-trans-lycopene => δ-carotene (EC 5.5.1.18; RXN1F-147)
[lutein biosynthesis]
18. δ-carotene => α-carotene (EC 5.5.1.19; RXN1F-148)
19. H+ + α-carotene + NADPH + dioxygen => zeinoxanthin + NADP+ + H2O (EC 1.14.99; RXN-5961)
20. zeinoxanthin + a reduced [NADPH-hemoprotein reductase] + dioxygen => lutein + an oxidized [NADPH-hemoprotein reductase] + H2O (EC 1.14.14.158; RXN-5962)

Genes (12): BV7_168880_AGPD, BV8_190230_JXHI, BV9_213700_CNMU, BV6_153080_EYQW, BV3_064640_GOPK, BV5_109040_DSPA, BV6_139220_FAFD, BV3_053400_JTTK, BV4_076960_RNEG, BV7_171680_TUMH, BV9_208030_RHRY, BV_003210_FKXN
